Regulon: Pavir.9KG346300 targets
Species: Panicum virgatum
Database: PlantRegMap

Genes with the motif in their promoter (1489):
Pavir.1KG000300, Pavir.1KG003500, Pavir.1KG010300, Pavir.1KG011700, Pavir.1KG019000, Pavir.1KG031100, Pavir.1KG038600, Pavir.1KG053700, Pavir.1KG053900, Pavir.1KG054200, Pavir.1KG056200, Pavir.1KG060100, Pavir.1KG074300, Pavir.1KG075100, Pavir.1KG081200, Pavir.1KG111700, Pavir.1KG113400, Pavir.1KG121400, Pavir.1KG122000, Pavir.1KG123900, Pavir.1KG124000, Pavir.1KG147900, Pavir.1KG150400, Pavir.1KG157800, Pavir.1KG169600,
Pavir.1KG190800, Pavir.1KG191600, Pavir.1KG197400, Pavir.1KG201900, Pavir.1KG215900, Pavir.1KG216700, Pavir.1KG219500, Pavir.1KG219600, Pavir.1KG224400, Pavir.1KG230300, Pavir.1KG231500, Pavir.1KG237000, Pavir.1KG241300, Pavir.1KG264000, Pavir.1KG265000, Pavir.1KG290500, Pavir.1KG308700, Pavir.1KG309400, Pavir.1KG312800, Pavir.1KG313500, Pavir.1KG318300, Pavir.1KG330400, Pavir.1KG334600, Pavir.1KG341200, Pavir.1KG348200,
Pavir.1KG363000, Pavir.1KG371800, Pavir.1KG377000, Pavir.1KG385900, Pavir.1KG394400, Pavir.1KG394800, Pavir.1KG395600, Pavir.1KG396300, Pavir.1KG398600, Pavir.1KG399300, Pavir.1KG415100, Pavir.1KG424800, Pavir.1KG424900, Pavir.1KG425000, Pavir.1KG432700, Pavir.1KG434900, Pavir.1KG435500, Pavir.1KG435900, Pavir.1KG436900, Pavir.1KG460300, Pavir.1KG460800, Pavir.1KG462200, Pavir.1KG469900, Pavir.1KG480700, Pavir.1KG481900,
Pavir.1KG506300, Pavir.1KG509100, Pavir.1KG511400, Pavir.1KG519800, Pavir.1KG522000, Pavir.1KG543900, Pavir.1KG550700, Pavir.1KG553900, Pavir.1KG554400, Pavir.1NG013300, Pavir.1NG016500, Pavir.1NG016900, Pavir.1NG020700, Pavir.1NG021500, Pavir.1NG025100, Pavir.1NG035300, Pavir.1NG035400, Pavir.1NG037900, Pavir.1NG050700, Pavir.1NG060900, Pavir.1NG061000, Pavir.1NG067900, Pavir.1NG068400, Pavir.1NG074500, Pavir.1NG083900,
Pavir.1NG087200, Pavir.1NG090400, Pavir.1NG103600, Pavir.1NG111300, Pavir.1NG120100, Pavir.1NG123700, Pavir.1NG141900, Pavir.1NG149600, Pavir.1NG156100, Pavir.1NG165700, Pavir.1NG169400, Pavir.1NG189000, Pavir.1NG192700, Pavir.1NG193800, Pavir.1NG204900, Pavir.1NG210900, Pavir.1NG211000, Pavir.1NG216100, Pavir.1NG224300, Pavir.1NG231100, Pavir.1NG245400, Pavir.1NG250000, Pavir.1NG250600, Pavir.1NG278200, Pavir.1NG278900,
Pavir.1NG292200, Pavir.1NG292300, Pavir.1NG294600, Pavir.1NG299300, Pavir.1NG305700, Pavir.1NG306800, Pavir.1NG314000, Pavir.1NG321900, Pavir.1NG323400, Pavir.1NG327400, Pavir.1NG339700, Pavir.1NG340800, Pavir.1NG345900, Pavir.1NG357500, Pavir.1NG357900, Pavir.1NG365600, Pavir.1NG375800, Pavir.1NG381600, Pavir.1NG381800, Pavir.1NG382100, Pavir.1NG382200, Pavir.1NG386000, Pavir.1NG396500, Pavir.1NG401200, Pavir.1NG402300,
Pavir.1NG420100, Pavir.1NG428900, Pavir.1NG439900, Pavir.1NG440200, Pavir.1NG445800, Pavir.1NG447100, Pavir.1NG448600, Pavir.1NG459500, Pavir.1NG462900, Pavir.1NG468200, Pavir.1NG493300, Pavir.1NG493700, Pavir.1NG496200, Pavir.1NG505000, Pavir.1NG506200, Pavir.1NG530800, Pavir.1NG542900, Pavir.1NG546700, Pavir.1NG546800, Pavir.1NG553300, Pavir.1NG555900, Pavir.1NG558500, Pavir.1NG564000, Pavir.2KG003100, Pavir.2KG006800,
Pavir.2KG006900, Pavir.2KG011800, Pavir.2KG013800, Pavir.2KG018100, Pavir.2KG019400, Pavir.2KG020900, Pavir.2KG021200, Pavir.2KG024300, Pavir.2KG025400, Pavir.2KG030800, Pavir.2KG031700, Pavir.2KG055900, Pavir.2KG061000, Pavir.2KG064000, Pavir.2KG065200, Pavir.2KG068300, Pavir.2KG072600, Pavir.2KG075100, Pavir.2KG076700, Pavir.2KG077300, Pavir.2KG079200, Pavir.2KG079700, Pavir.2KG083400, Pavir.2KG090300, Pavir.2KG091900,
Pavir.2KG094300, Pavir.2KG100600, Pavir.2KG108500, Pavir.2KG110400, Pavir.2KG124900, Pavir.2KG131200, Pavir.2KG131300, Pavir.2KG139200, Pavir.2KG139700, Pavir.2KG155200, Pavir.2KG177700, Pavir.2KG180800, Pavir.2KG187000, Pavir.2KG187100, Pavir.2KG192000, Pavir.2KG195200, Pavir.2KG206300, Pavir.2KG206700, Pavir.2KG209000, Pavir.2KG213300, Pavir.2KG220000, Pavir.2KG258000, Pavir.2KG261300, Pavir.2KG265400, Pavir.2KG283500,
Pavir.2KG283700, Pavir.2KG287100, Pavir.2KG294900, Pavir.2KG298300, Pavir.2KG300000, Pavir.2KG307900, Pavir.2KG318100, Pavir.2KG325300, Pavir.2KG327600, Pavir.2KG337200, Pavir.2KG337500, Pavir.2KG339100, Pavir.2KG342500, Pavir.2KG354600, Pavir.2KG365700, Pavir.2KG366400, Pavir.2KG383100, Pavir.2KG390100, Pavir.2KG390200, Pavir.2KG390300, Pavir.2KG401300, Pavir.2KG401600, Pavir.2KG415800, Pavir.2KG425000, Pavir.2KG426000,
Pavir.2KG426700, Pavir.2KG439100, Pavir.2KG446500, Pavir.2KG452100, Pavir.2KG463000, Pavir.2KG466700, Pavir.2KG467300, Pavir.2KG473100, Pavir.2KG475600, Pavir.2KG480400, Pavir.2KG481600, Pavir.2KG484200, Pavir.2KG484500, Pavir.2KG499800, Pavir.2KG500900, Pavir.2KG504200, Pavir.2KG510600, Pavir.2KG510900, Pavir.2KG518500, Pavir.2KG535500, Pavir.2KG547600, Pavir.2KG571400, Pavir.2KG575900, Pavir.2KG578500, Pavir.2KG587200,
Pavir.2KG591200, Pavir.2NG009300, Pavir.2NG030800, Pavir.2NG037900, Pavir.2NG040300, Pavir.2NG042800, Pavir.2NG045300, Pavir.2NG048700, Pavir.2NG050800, Pavir.2NG050900, Pavir.2NG053700, Pavir.2NG056600, Pavir.2NG065100, Pavir.2NG071100, Pavir.2NG074900, Pavir.2NG081800, Pavir.2NG082400, Pavir.2NG088000, Pavir.2NG119600, Pavir.2NG123400, Pavir.2NG131700, Pavir.2NG139500, Pavir.2NG142100, Pavir.2NG145700, Pavir.2NG167000,
Pavir.2NG172000, Pavir.2NG189500, Pavir.2NG192400, Pavir.2NG193300, Pavir.2NG200300, Pavir.2NG204700, Pavir.2NG215700, Pavir.2NG217400, Pavir.2NG219800, Pavir.2NG224300, Pavir.2NG232700, Pavir.2NG233400, Pavir.2NG238500, Pavir.2NG238600, Pavir.2NG246000, Pavir.2NG250400, Pavir.2NG272100, Pavir.2NG290300, Pavir.2NG299400, Pavir.2NG307600, Pavir.2NG314200, Pavir.2NG319700, Pavir.2NG322300, Pavir.2NG327800, Pavir.2NG329700,
Pavir.2NG330000, Pavir.2NG331100, Pavir.2NG335900, Pavir.2NG336300, Pavir.2NG341500, Pavir.2NG343400, Pavir.2NG345500, Pavir.2NG354000, Pavir.2NG355300, Pavir.2NG366500, Pavir.2NG375000, Pavir.2NG392800, Pavir.2NG394500, Pavir.2NG398700, Pavir.2NG404000, Pavir.2NG407600, Pavir.2NG413300, Pavir.2NG428800, Pavir.2NG435100, Pavir.2NG438600, Pavir.2NG438900, Pavir.2NG445400, Pavir.2NG457800, Pavir.2NG463400, Pavir.2NG492400,
Pavir.2NG494000, Pavir.2NG499300, Pavir.2NG517100, Pavir.2NG517300, Pavir.2NG532100, Pavir.2NG543200, Pavir.2NG549600, Pavir.2NG552100, Pavir.2NG564000, Pavir.2NG566400, Pavir.2NG566900, Pavir.2NG571100, Pavir.2NG576500, Pavir.2NG586100, Pavir.2NG610500, Pavir.2NG613700, Pavir.2NG621000, Pavir.2NG621100, Pavir.2NG625300, Pavir.2NG626100, Pavir.2NG632500, Pavir.2NG638000, Pavir.2NG645300, Pavir.3KG004800, Pavir.3KG005200,
Pavir.3KG007200, Pavir.3KG012200, Pavir.3KG013200, Pavir.3KG015600, Pavir.3KG016000, Pavir.3KG016100, Pavir.3KG023200, Pavir.3KG024400, Pavir.3KG029400, Pavir.3KG031900, Pavir.3KG035900, Pavir.3KG040600, Pavir.3KG044400, Pavir.3KG058700, Pavir.3KG058800, Pavir.3KG059500, Pavir.3KG062500, Pavir.3KG063700, Pavir.3KG072100, Pavir.3KG080300, Pavir.3KG090700, Pavir.3KG102300, Pavir.3KG103200, Pavir.3KG124300, Pavir.3KG127500,
Pavir.3KG129100, Pavir.3KG134500, Pavir.3KG138800, Pavir.3KG140400, Pavir.3KG143300, Pavir.3KG149000, Pavir.3KG149100, Pavir.3KG151900, Pavir.3KG155000, Pavir.3KG162800, Pavir.3KG165200, Pavir.3KG167400, Pavir.3KG173200, Pavir.3KG179900, Pavir.3KG188500, Pavir.3KG214200, Pavir.3KG228900, Pavir.3KG246300, Pavir.3KG255700, Pavir.3KG262900, Pavir.3KG267900, Pavir.3KG282000, Pavir.3KG293200, Pavir.3KG293300, Pavir.3KG300800,
Pavir.3KG305500, Pavir.3KG317600, Pavir.3KG324600, Pavir.3KG325800, Pavir.3KG334000, Pavir.3KG344400, Pavir.3KG352100, Pavir.3KG355500, Pavir.3KG384200, Pavir.3KG385500, Pavir.3KG391800, Pavir.3KG396000, Pavir.3KG407500, Pavir.3KG407700, Pavir.3KG411500, Pavir.3KG417700, Pavir.3KG444600, Pavir.3KG444700, Pavir.3KG455600, Pavir.3KG460000, Pavir.3KG475200, Pavir.3KG476600, Pavir.3KG489700, Pavir.3KG506100, Pavir.3KG514400,
Pavir.3KG516000, Pavir.3KG516500, Pavir.3KG536700, Pavir.3KG539200, Pavir.3KG548700, Pavir.3KG551400, Pavir.3KG560300, Pavir.3KG564100, Pavir.3KG567000, Pavir.3KG568100, Pavir.3KG573600, Pavir.3KG577300, Pavir.3NG010400, Pavir.3NG010500, Pavir.3NG013000, Pavir.3NG017900, Pavir.3NG019200, Pavir.3NG022500, Pavir.3NG023900, Pavir.3NG038400, Pavir.3NG060600, Pavir.3NG065500, Pavir.3NG065600, Pavir.3NG070200, Pavir.3NG071900,
Pavir.3NG081200, Pavir.3NG085600, Pavir.3NG094700, Pavir.3NG100700, Pavir.3NG101600, Pavir.3NG102000, Pavir.3NG113300, Pavir.3NG114400, Pavir.3NG124700, Pavir.3NG130600, Pavir.3NG131400, Pavir.3NG150700, Pavir.3NG151800, Pavir.3NG172400, Pavir.3NG174600, Pavir.3NG177800, Pavir.3NG193500, Pavir.3NG212500, Pavir.3NG214800, Pavir.3NG219300, Pavir.3NG228100, Pavir.3NG239300, Pavir.3NG246900, Pavir.3NG257000, Pavir.3NG257500,
Pavir.3NG259100, Pavir.3NG263200, Pavir.3NG264500, Pavir.3NG269300, Pavir.3NG279300, Pavir.3NG281200, Pavir.3NG287000, Pavir.3NG295100, Pavir.3NG297700, Pavir.3NG299300, Pavir.3NG307600, Pavir.3NG321900, Pavir.3NG323500, Pavir.4KG004500, Pavir.4KG014500, Pavir.4KG015100, Pavir.4KG021700, Pavir.4KG029400, Pavir.4KG030300, Pavir.4KG041100, Pavir.4KG041400, Pavir.4KG042800, Pavir.4KG044900, Pavir.4KG050300, Pavir.4KG051200,
Pavir.4KG059100, Pavir.4KG078100, Pavir.4KG085700, Pavir.4KG091700, Pavir.4KG093000, Pavir.4KG094000, Pavir.4KG096200, Pavir.4KG101100, Pavir.4KG103800, Pavir.4KG103900, Pavir.4KG117700, Pavir.4KG119400, Pavir.4KG123600, Pavir.4KG149200, Pavir.4KG151200, Pavir.4KG154000, Pavir.4KG154100, Pavir.4KG157200, Pavir.4KG177400, Pavir.4KG177500, Pavir.4KG188300, Pavir.4KG196800, Pavir.4KG208900, Pavir.4KG215300, Pavir.4KG233300,
Pavir.4KG255400, Pavir.4KG256600, Pavir.4KG258500, Pavir.4KG264400, Pavir.4KG278300, Pavir.4KG287300, Pavir.4KG287800, Pavir.4KG290000, Pavir.4KG298400, Pavir.4KG314000, Pavir.4KG314900, Pavir.4KG330500, Pavir.4KG340800, Pavir.4KG340900, Pavir.4KG350300, Pavir.4KG351700, Pavir.4KG369100, Pavir.4KG374000, Pavir.4KG378600, Pavir.4KG389100, Pavir.4KG390700, Pavir.4KG392200, Pavir.4KG403800, Pavir.4NG002200, Pavir.4NG017900,
Pavir.4NG019900, Pavir.4NG023300, Pavir.4NG028200, Pavir.4NG030100, Pavir.4NG039100, Pavir.4NG041500, Pavir.4NG045600, Pavir.4NG052400, Pavir.4NG057800, Pavir.4NG073800, Pavir.4NG075600, Pavir.4NG079800, Pavir.4NG080700, Pavir.4NG082300, Pavir.4NG084000, Pavir.4NG089600, Pavir.4NG099400, Pavir.4NG099500, Pavir.4NG111500, Pavir.4NG126300, Pavir.4NG132600, Pavir.4NG133800, Pavir.4NG133900, Pavir.4NG150000, Pavir.4NG157400,
Pavir.4NG172100, Pavir.4NG179000, Pavir.4NG188500, Pavir.4NG198300, Pavir.4NG205900, Pavir.4NG209400, Pavir.4NG215800, Pavir.4NG228700, Pavir.4NG232400, Pavir.4NG235000, Pavir.4NG246900, Pavir.4NG254200, Pavir.4NG270500, Pavir.4NG278700, Pavir.4NG281600, Pavir.4NG282200, Pavir.4NG285500, Pavir.4NG289500, Pavir.4NG290800, Pavir.4NG294500, Pavir.4NG299900, Pavir.4NG311200, Pavir.4NG314400, Pavir.4NG332500, Pavir.4NG339000,
Pavir.5KG002000, Pavir.5KG009700, Pavir.5KG021900, Pavir.5KG029500, Pavir.5KG049100, Pavir.5KG051300, Pavir.5KG051700, Pavir.5KG052200, Pavir.5KG056300, Pavir.5KG093700, Pavir.5KG110000, Pavir.5KG112100, Pavir.5KG118400, Pavir.5KG128200, Pavir.5KG145100, Pavir.5KG146800, Pavir.5KG151800, Pavir.5KG162400, Pavir.5KG168500, Pavir.5KG171100, Pavir.5KG183600, Pavir.5KG186900, Pavir.5KG188400, Pavir.5KG198300, Pavir.5KG200000,
Pavir.5KG217000, Pavir.5KG234800, Pavir.5KG241400, Pavir.5KG241500, Pavir.5KG242200, Pavir.5KG260700, Pavir.5KG264700, Pavir.5KG264800, Pavir.5KG277800, Pavir.5KG294800, Pavir.5KG299600, Pavir.5KG308600, Pavir.5KG309100, Pavir.5KG317200, Pavir.5KG317900, Pavir.5KG318200, Pavir.5KG324700, Pavir.5KG329800, Pavir.5KG353700, Pavir.5KG357800, Pavir.5KG366100, Pavir.5KG381800, Pavir.5KG383600, Pavir.5KG393400, Pavir.5KG408200,
Pavir.5KG429400, Pavir.5KG431200, Pavir.5KG438000, Pavir.5KG453000, Pavir.5KG455700, Pavir.5KG467400, Pavir.5KG467500, Pavir.5KG470100, Pavir.5KG476400, Pavir.5KG481700, Pavir.5KG486800, Pavir.5KG487100, Pavir.5KG496400, Pavir.5KG527800, Pavir.5KG534100, Pavir.5KG546800, Pavir.5KG548600, Pavir.5KG560000, Pavir.5KG560500, Pavir.5KG571800, Pavir.5KG573300, Pavir.5KG581400, Pavir.5KG592200, Pavir.5KG594500, Pavir.5KG598500,
Pavir.5KG599200, Pavir.5KG604900, Pavir.5KG609700, Pavir.5KG622800, Pavir.5KG627600, Pavir.5KG627700, Pavir.5KG640200, Pavir.5KG654200, Pavir.5KG659100, Pavir.5KG666200, Pavir.5KG669800, Pavir.5KG676100, Pavir.5KG679000, Pavir.5KG686800, Pavir.5KG721300, Pavir.5KG728500, Pavir.5KG729200, Pavir.5KG741300, Pavir.5KG754000, Pavir.5KG761300, Pavir.5KG762300, Pavir.5KG762900, Pavir.5KG764000, Pavir.5KG768100, Pavir.5KG777400,
Pavir.5KG778100, Pavir.5NG007500, Pavir.5NG012700, Pavir.5NG014700, Pavir.5NG016400, Pavir.5NG025200, Pavir.5NG037600, Pavir.5NG047600, Pavir.5NG050800, Pavir.5NG052000, Pavir.5NG066000, Pavir.5NG074000, Pavir.5NG080400, Pavir.5NG086800, Pavir.5NG086900, Pavir.5NG091300, Pavir.5NG097000, Pavir.5NG098100, Pavir.5NG098200, Pavir.5NG102700, Pavir.5NG114600, Pavir.5NG114700, Pavir.5NG115200, Pavir.5NG115500, Pavir.5NG124500,
Pavir.5NG127000, Pavir.5NG129600, Pavir.5NG130200, Pavir.5NG131900, Pavir.5NG136800, Pavir.5NG142000, Pavir.5NG149800, Pavir.5NG159900, Pavir.5NG175200, Pavir.5NG188900, Pavir.5NG191300, Pavir.5NG198000, Pavir.5NG203000, Pavir.5NG222400, Pavir.5NG229600, Pavir.5NG261500, Pavir.5NG261800, Pavir.5NG262300, Pavir.5NG262700, Pavir.5NG270500, Pavir.5NG271400, Pavir.5NG272100, Pavir.5NG277800, Pavir.5NG278100, Pavir.5NG280900,
Pavir.5NG287300, Pavir.5NG289600, Pavir.5NG291200, Pavir.5NG293100, Pavir.5NG307300, Pavir.5NG320900, Pavir.5NG326900, Pavir.5NG329300, Pavir.5NG346000, Pavir.5NG353700, Pavir.5NG355600, Pavir.5NG359800, Pavir.5NG360700, Pavir.5NG361100, Pavir.5NG368000, Pavir.5NG393500, Pavir.5NG396900, Pavir.5NG403400, Pavir.5NG418500, Pavir.5NG421900, Pavir.5NG423600, Pavir.5NG425200, Pavir.5NG454200, Pavir.5NG459400, Pavir.5NG465800,
Pavir.5NG474500, Pavir.5NG486200, Pavir.5NG513600, Pavir.5NG521700, Pavir.5NG525600, Pavir.5NG547100, Pavir.5NG550900, Pavir.5NG565800, Pavir.5NG566200, Pavir.5NG593700, Pavir.5NG596500, Pavir.5NG596700, Pavir.5NG597600, Pavir.5NG599300, Pavir.5NG608100, Pavir.5NG610200, Pavir.5NG611100, Pavir.5NG618800, Pavir.5NG620200, Pavir.5NG624200, Pavir.5NG630200, Pavir.5NG639900, Pavir.5NG646500, Pavir.5NG648500, Pavir.6KG002200,
Pavir.6KG002400, Pavir.6KG002700, Pavir.6KG006400, Pavir.6KG010900, Pavir.6KG023500, Pavir.6KG026900, Pavir.6KG032900, Pavir.6KG040300, Pavir.6KG042300, Pavir.6KG062400, Pavir.6KG063500, Pavir.6KG089800, Pavir.6KG092700, Pavir.6KG094000, Pavir.6KG101500, Pavir.6KG102300, Pavir.6KG112900, Pavir.6KG117400, Pavir.6KG134700, Pavir.6KG141900, Pavir.6KG150800, Pavir.6KG152600, Pavir.6KG169800, Pavir.6KG178500, Pavir.6KG181700,
Pavir.6KG196300, Pavir.6KG197200, Pavir.6KG204700, Pavir.6KG215100, Pavir.6KG229500, Pavir.6KG234000, Pavir.6KG237100, Pavir.6KG239900, Pavir.6KG240400, Pavir.6KG246800, Pavir.6KG251900, Pavir.6KG255200, Pavir.6KG264600, Pavir.6KG267300, Pavir.6KG274900, Pavir.6KG291100, Pavir.6KG298500, Pavir.6KG300800, Pavir.6KG302200, Pavir.6KG318400, Pavir.6KG325400, Pavir.6KG336800, Pavir.6KG336900, Pavir.6KG338700, Pavir.6KG338800,
Pavir.6KG340300, Pavir.6KG348800, Pavir.6KG350200, Pavir.6KG358400, Pavir.6KG360200, Pavir.6KG360400, Pavir.6KG361700, Pavir.6KG377400, Pavir.6KG384100, Pavir.6KG390500, Pavir.6KG392400, Pavir.6KG398400, Pavir.6KG399000, Pavir.6KG401100, Pavir.6KG408200, Pavir.6KG411200, Pavir.6KG415200, Pavir.6NG024000, Pavir.6NG063200, Pavir.6NG075800, Pavir.6NG080200, Pavir.6NG084000, Pavir.6NG102800, Pavir.6NG103200, Pavir.6NG106500,
Pavir.6NG117500, Pavir.6NG122600, Pavir.6NG134500, Pavir.6NG135400, Pavir.6NG143000, Pavir.6NG145000, Pavir.6NG145300, Pavir.6NG158300, Pavir.6NG160700, Pavir.6NG161600, Pavir.6NG172000, Pavir.6NG172300, Pavir.6NG178500, Pavir.6NG209400, Pavir.6NG215300, Pavir.6NG226400, Pavir.6NG226500, Pavir.6NG229300, Pavir.6NG237600, Pavir.6NG237900, Pavir.6NG244700, Pavir.6NG255000, Pavir.6NG255200, Pavir.6NG258300, Pavir.6NG266100,
Pavir.6NG269200, Pavir.6NG299500, Pavir.6NG301100, Pavir.6NG305500, Pavir.6NG312500, Pavir.6NG314000, Pavir.6NG320500, Pavir.6NG323600, Pavir.6NG324000, Pavir.6NG336200, Pavir.6NG337400, Pavir.6NG337500, Pavir.6NG342100, Pavir.6NG345900, Pavir.6NG346800, Pavir.6NG353800, Pavir.6NG367800, Pavir.7KG002300, Pavir.7KG015800, Pavir.7KG017200, Pavir.7KG029500, Pavir.7KG031900, Pavir.7KG048700, Pavir.7KG051900, Pavir.7KG061800,
Pavir.7KG081900, Pavir.7KG096300, Pavir.7KG096800, Pavir.7KG096900, Pavir.7KG101300, Pavir.7KG103300, Pavir.7KG103700, Pavir.7KG110200, Pavir.7KG115600, Pavir.7KG124800, Pavir.7KG125200, Pavir.7KG137300, Pavir.7KG156800, Pavir.7KG167500, Pavir.7KG180800, Pavir.7KG189000, Pavir.7KG191700, Pavir.7KG210200, Pavir.7KG212500, Pavir.7KG213300, Pavir.7KG232700, Pavir.7KG234300, Pavir.7KG240500, Pavir.7KG243700, Pavir.7KG244600,
Pavir.7KG267800, Pavir.7KG274000, Pavir.7KG276900, Pavir.7KG287100, Pavir.7KG287700, Pavir.7KG288000, Pavir.7KG299500, Pavir.7KG307200, Pavir.7KG307900, Pavir.7KG314600, Pavir.7KG325400, Pavir.7KG328100, Pavir.7KG336700, Pavir.7KG339700, Pavir.7KG346500, Pavir.7KG347400, Pavir.7KG351000, Pavir.7KG356300, Pavir.7KG366800, Pavir.7KG374600, Pavir.7KG376300, Pavir.7KG378600, Pavir.7KG379000, Pavir.7KG389400, Pavir.7KG393700,
Pavir.7KG399800, Pavir.7KG415600, Pavir.7KG417300, Pavir.7KG419300, Pavir.7KG426500, Pavir.7NG003300, Pavir.7NG008600, Pavir.7NG015900, Pavir.7NG016900, Pavir.7NG019200, Pavir.7NG019600, Pavir.7NG025400, Pavir.7NG028400, Pavir.7NG043000, Pavir.7NG043500, Pavir.7NG048700, Pavir.7NG050600, Pavir.7NG055400, Pavir.7NG064400, Pavir.7NG064800, Pavir.7NG068600, Pavir.7NG071100, Pavir.7NG092700, Pavir.7NG095500, Pavir.7NG101700,
Pavir.7NG104500, Pavir.7NG106000, Pavir.7NG119000, Pavir.7NG120900, Pavir.7NG123100, Pavir.7NG128200, Pavir.7NG131500, Pavir.7NG141500, Pavir.7NG148300, Pavir.7NG150700, Pavir.7NG162200, Pavir.7NG170900, Pavir.7NG172500, Pavir.7NG179100, Pavir.7NG183500, Pavir.7NG185900, Pavir.7NG196600, Pavir.7NG198400, Pavir.7NG198900, Pavir.7NG215700, Pavir.7NG228000, Pavir.7NG249400, Pavir.7NG262400, Pavir.7NG263500, Pavir.7NG275500,
Pavir.7NG282400, Pavir.7NG283500, Pavir.7NG294400, Pavir.7NG298600, Pavir.7NG307000, Pavir.7NG311800, Pavir.7NG315000, Pavir.7NG319500, Pavir.7NG322100, Pavir.7NG331200, Pavir.7NG337000, Pavir.7NG339300, Pavir.7NG344500, Pavir.7NG351300, Pavir.7NG351800, Pavir.7NG356200, Pavir.7NG356300, Pavir.7NG358200, Pavir.7NG358600, Pavir.7NG371000, Pavir.7NG376400, Pavir.7NG376900, Pavir.7NG379600, Pavir.7NG417600, Pavir.7NG421700,
Pavir.7NG432600, Pavir.7NG434400, Pavir.7NG438500, Pavir.7NG439400, Pavir.7NG439800, Pavir.8KG009300, Pavir.8KG014600, Pavir.8KG017300, Pavir.8KG020100, Pavir.8KG032000, Pavir.8KG040300, Pavir.8KG068100, Pavir.8KG092400, Pavir.8KG102800, Pavir.8KG139600, Pavir.8KG146300, Pavir.8KG161700, Pavir.8KG163200, Pavir.8KG167500, Pavir.8KG172000, Pavir.8KG180200, Pavir.8KG186700, Pavir.8KG191700, Pavir.8KG215800, Pavir.8KG225700,
Pavir.8KG227400, Pavir.8KG231300, Pavir.8KG237300, Pavir.8KG243200, Pavir.8KG248400, Pavir.8KG252900, Pavir.8KG253500, Pavir.8KG258200, Pavir.8KG261200, Pavir.8KG289300, Pavir.8KG298000, Pavir.8KG299500, Pavir.8KG313900, Pavir.8KG314300, Pavir.8KG314700, Pavir.8KG314900, Pavir.8KG321900, Pavir.8KG322700, Pavir.8KG323500, Pavir.8KG327900, Pavir.8KG335700, Pavir.8KG343300, Pavir.8KG354700, Pavir.8KG359600, Pavir.8KG366400,
Pavir.8KG379300, Pavir.8KG379400, Pavir.8KG389100, Pavir.8KG390900, Pavir.8NG005400, Pavir.8NG010400, Pavir.8NG015600, Pavir.8NG017100, Pavir.8NG024200, Pavir.8NG026300, Pavir.8NG043200, Pavir.8NG052000, Pavir.8NG069700, Pavir.8NG082600, Pavir.8NG097500, Pavir.8NG098600, Pavir.8NG101300, Pavir.8NG119200, Pavir.8NG124300, Pavir.8NG136500, Pavir.8NG142200, Pavir.8NG150200, Pavir.8NG152200, Pavir.8NG163600, Pavir.8NG168500,
Pavir.8NG168600, Pavir.8NG178700, Pavir.8NG182600, Pavir.8NG183900, Pavir.8NG191800, Pavir.8NG210800, Pavir.8NG216000, Pavir.8NG220300, Pavir.8NG233900, Pavir.8NG243400, Pavir.8NG247900, Pavir.8NG253500, Pavir.8NG258400, Pavir.8NG260800, Pavir.8NG262900, Pavir.8NG267800, Pavir.8NG274800, Pavir.8NG275200, Pavir.8NG288900, Pavir.8NG292700, Pavir.8NG295100, Pavir.8NG296200, Pavir.8NG327500, Pavir.8NG343200, Pavir.8NG344500,
Pavir.8NG347200, Pavir.8NG350100, Pavir.8NG354500, Pavir.9KG000300, Pavir.9KG002300, Pavir.9KG007500, Pavir.9KG028200, Pavir.9KG046100, Pavir.9KG046200, Pavir.9KG051100, Pavir.9KG075400, Pavir.9KG104400, Pavir.9KG105900, Pavir.9KG108000, Pavir.9KG109700, Pavir.9KG111900, Pavir.9KG112300, Pavir.9KG121900, Pavir.9KG146100, Pavir.9KG149500, Pavir.9KG163900, Pavir.9KG166200, Pavir.9KG181700, Pavir.9KG184500, Pavir.9KG194300,
Pavir.9KG215700, Pavir.9KG216500, Pavir.9KG224900, Pavir.9KG236800, Pavir.9KG237800, Pavir.9KG247900, Pavir.9KG261700, Pavir.9KG281000, Pavir.9KG288000, Pavir.9KG289700, Pavir.9KG302100, Pavir.9KG302500, Pavir.9KG309300, Pavir.9KG313700, Pavir.9KG319400, Pavir.9KG356300, Pavir.9KG362900, Pavir.9KG364800, Pavir.9KG366200, Pavir.9KG369300, Pavir.9KG374200, Pavir.9KG375300, Pavir.9KG382400, Pavir.9KG388000, Pavir.9KG407600,
Pavir.9KG412400, Pavir.9KG420400, Pavir.9KG424400, Pavir.9KG427500, Pavir.9KG439900, Pavir.9KG444700, Pavir.9KG445900, Pavir.9KG448100, Pavir.9KG449100, Pavir.9KG453800, Pavir.9KG462000, Pavir.9KG479000, Pavir.9KG481200, Pavir.9KG484300, Pavir.9KG489100, Pavir.9KG490300, Pavir.9KG490700, Pavir.9KG492600, Pavir.9KG496400, Pavir.9KG505200, Pavir.9KG515500, Pavir.9KG524200, Pavir.9KG537600, Pavir.9KG540400, Pavir.9KG543500,
Pavir.9KG548100, Pavir.9KG561900, Pavir.9KG571100, Pavir.9KG580700, Pavir.9KG582300, Pavir.9KG586800, Pavir.9KG602400, Pavir.9KG613000, Pavir.9KG627800, Pavir.9KG627900, Pavir.9KG645500, Pavir.9KG645900, Pavir.9KG648000, Pavir.9KG648100, Pavir.9NG003300, Pavir.9NG017600, Pavir.9NG018500, Pavir.9NG044500, Pavir.9NG060600, Pavir.9NG065300, Pavir.9NG067200, Pavir.9NG072000, Pavir.9NG080900, Pavir.9NG082100, Pavir.9NG099200,
Pavir.9NG099300, Pavir.9NG102200, Pavir.9NG129000, Pavir.9NG129500, Pavir.9NG152400, Pavir.9NG179400, Pavir.9NG180200, Pavir.9NG182900, Pavir.9NG184600, Pavir.9NG192800, Pavir.9NG210400, Pavir.9NG215000, Pavir.9NG219100, Pavir.9NG255800, Pavir.9NG259600, Pavir.9NG274700, Pavir.9NG277400, Pavir.9NG279800, Pavir.9NG285600, Pavir.9NG286900, Pavir.9NG304000, Pavir.9NG307300, Pavir.9NG316600, Pavir.9NG344500, Pavir.9NG354900,
Pavir.9NG360700, Pavir.9NG371000, Pavir.9NG373700, Pavir.9NG384800, Pavir.9NG396500, Pavir.9NG404000, Pavir.9NG409600, Pavir.9NG411600, Pavir.9NG417900, Pavir.9NG433200, Pavir.9NG437400, Pavir.9NG438200, Pavir.9NG439300, Pavir.9NG441400, Pavir.9NG444800, Pavir.9NG453700, Pavir.9NG458700, Pavir.9NG459400, Pavir.9NG464500, Pavir.9NG482300, Pavir.9NG482900, Pavir.9NG486000, Pavir.9NG495600, Pavir.9NG498600, Pavir.9NG499800,
Pavir.9NG505400, Pavir.9NG529900, Pavir.9NG541600, Pavir.9NG547200, Pavir.9NG548600, Pavir.9NG562100, Pavir.9NG576200, Pavir.9NG578200, Pavir.9NG583300, Pavir.9NG601500, Pavir.9NG604800, Pavir.9NG607500, Pavir.9NG614600, Pavir.9NG616000, Pavir.9NG616800, Pavir.9NG616900, Pavir.9NG618900, Pavir.9NG620900, Pavir.9NG622200, Pavir.9NG622300, Pavir.9NG626300, Pavir.9NG628900, Pavir.9NG630400, Pavir.9NG637200, Pavir.9NG640200,
Pavir.9NG659200, Pavir.9NG674900, Pavir.9NG678400, Pavir.9NG686400, Pavir.9NG690100, Pavir.9NG694600, Pavir.9NG696900, Pavir.9NG699300, Pavir.9NG702800, Pavir.9NG711400, Pavir.9NG711600, Pavir.9NG734000, Pavir.9NG734100, Pavir.9NG740700, Pavir.9NG747800, Pavir.9NG748800, Pavir.9NG748900, Pavir.9NG759700, Pavir.9NG763700, Pavir.9NG778900, Pavir.9NG787800, Pavir.9NG788500, Pavir.9NG797100, Pavir.9NG801000, Pavir.9NG802200,
Pavir.9NG804300, Pavir.9NG806900, Pavir.9NG810000, Pavir.9NG810200, Pavir.9NG817400, Pavir.9NG819700, Pavir.9NG828100, Pavir.9NG830400, Pavir.9NG835100, Pavir.9NG837900, Pavir.9NG839000, Pavir.9NG842200, Pavir.9NG849200, Pavir.9NG855400, Pavir.J002600, Pavir.J020400, Pavir.J020700, Pavir.J027300, Pavir.J053300, Pavir.J081300, Pavir.J081600, Pavir.J084600, Pavir.J098700, Pavir.J105500, Pavir.J114400,
Pavir.J119400, Pavir.J144300, Pavir.J146700, Pavir.J177600, Pavir.J180800, Pavir.J182500, Pavir.J182700, Pavir.J184600, Pavir.J184700, Pavir.J197000, Pavir.J198300, Pavir.J207300, Pavir.J229100, Pavir.J229300, Pavir.J229700, Pavir.J238600, Pavir.J243300, Pavir.J258500, Pavir.J261500, Pavir.J279800, Pavir.J280200, Pavir.J284700, Pavir.J286300, Pavir.J294900, Pavir.J313900,
Pavir.J323700, Pavir.J332200, Pavir.J336200, Pavir.J345200, Pavir.J358500, Pavir.J389300, Pavir.J392800, Pavir.J396500, Pavir.J399500, Pavir.J401600, Pavir.J402800, Pavir.J409800, Pavir.J413100, Pavir.J415400, Pavir.J427200, Pavir.J430900, Pavir.J440900, Pavir.J449500, Pavir.J451800, Pavir.J461000, Pavir.J474700, Pavir.J482400, Pavir.J485300, Pavir.J494300, Pavir.J499500,
Pavir.J500300, Pavir.J515300, Pavir.J516600, Pavir.J517900, Pavir.J531400, Pavir.J541800, Pavir.J546900, Pavir.J547500, Pavir.J547600, Pavir.J552600, Pavir.J568200, Pavir.J568300, Pavir.J571500, Pavir.J579800, Pavir.J590500, Pavir.J590700, Pavir.J614700, Pavir.J638000, Pavir.J648100, Pavir.J650600, Pavir.J654200, Pavir.J657700, Pavir.J663000, Pavir.J665200, Pavir.J681900,
Pavir.J684600, Pavir.J691000, Pavir.J691100, Pavir.J698900, Pavir.J706200, Pavir.J711800, Pavir.J717000, Pavir.J719200, Pavir.J724000, Pavir.J733200, Pavir.J744700, Pavir.J756100, Pavir.J758100, Pavir.J788600
